Glycosylphosphatidylinositol-anchor biosynthesis in Cryptococcus deuterogattii R265

Class: Glycolipid biosynthesis. Proteins placed by automatic annotation (unreviewed entries).

Other members. Genes: CNBG_1503 (A0A095C4B8), CNBG_1573 (A0A095C4J0), CNBG_3520 (A0A095CBE0), CNBG_2857 (A0A095CBR3), CNBG_4298 (A0A095CD80), CNBG_4068 (A0A095DAJ9)
